Reactions with no subsystem in Aeromonas bestiarum (part 1 of 3)
Subsystem of Aeromonas_bestiarum_S25_bc25__testmultiplegenomes_RAST_fbamodel_SEED_model (TheMEMOLab/SalmonMicrobialGenomeAtlas_SMGA), a genome-scale metabolic model of Aeromonas bestiarum. It holds 313 reactions and 254 genes.

reaction | equation | compartment | EC | gene rule | PMID
rxn10126_c0: succinate dehyrdogenase | FADH2 + Ubiquinone-8 => FAD + H+ + Ubiquinol-8 | cytosol_0 | - | Aeromonas_bestiarum_S25_bc25__testmultiplegenomes.RAST.CDS.2205 or Aeromonas_bestiarum_S25_bc25__testmultiplegenomes.RAST.CDS.2206 | -
rxn05938_c0: pyruvate ferredoxin oxidoreductase | CO2 + Acetyl-CoA + H+ + Reducedferredoxin => CoA + Pyruvate + Oxidizedferredoxin | cytosol_0 | 1.2.7.1 | Aeromonas_bestiarum_S25_bc25__testmultiplegenomes.RAST.CDS.1582 or Aeromonas_bestiarum_S25_bc25__testmultiplegenomes.RAST.CDS.1333 | -
rxn00460_c0: UTP pyruvate 2 O phosphotransferase | Pyruvate + UTP => UDP + Phosphoenolpyruvate + H+ | cytosol_0 | 2.7.1.40 | Aeromonas_bestiarum_S25_bc25__testmultiplegenomes.RAST.CDS.1474 or Aeromonas_bestiarum_S25_bc25__testmultiplegenomes.RAST.CDS.3496 or Aeromonas_bestiarum_S25_bc25__testmultiplegenomes.RAST.CDS.95 | -
rxn00411_c0: CTP pyruvate 2 O phosphotransferase | Pyruvate + CTP => Phosphoenolpyruvate + H+ + CDP | cytosol_0 | 2.7.1.40 | Aeromonas_bestiarum_S25_bc25__testmultiplegenomes.RAST.CDS.1474 or Aeromonas_bestiarum_S25_bc25__testmultiplegenomes.RAST.CDS.3496 or Aeromonas_bestiarum_S25_bc25__testmultiplegenomes.RAST.CDS.95 | -
rxn09233_c0: ribonucleoside-diphosphate reductase (CDP) (glutaredoxin) | CDP + glutaredoxin (reduced) <=> H2O + dCDP + glutaredoxin (oxidized) | cytosol_0 | - | Aeromonas_bestiarum_S25_bc25__testmultiplegenomes.RAST.CDS.2905 | -
rxn09231_c0: ribonucleoside-diphosphate reductase (ADP) (glutaredoxin) | ADP + glutaredoxin (reduced) <=> H2O + dADP + glutaredoxin (oxidized) | cytosol_0 | - | Aeromonas_bestiarum_S25_bc25__testmultiplegenomes.RAST.CDS.2905 | -
rxn09562_c0: guanylate kinase (GMP:dATP) | H+ + dATP + GMP <=> GDP + dADP | cytosol_0 | - | Aeromonas_bestiarum_S25_bc25__testmultiplegenomes.RAST.CDS.82 | -
rxn09234_c0: ribonucleoside-diphosphate reductase (UDP) (glutaredoxin) | UDP + glutaredoxin (reduced) <=> H2O + dUDP + glutaredoxin (oxidized) | cytosol_0 | - | Aeromonas_bestiarum_S25_bc25__testmultiplegenomes.RAST.CDS.2905 | -
rxn09069_c0: phosphoadenylyl-sulfate reductase (glutaredoxin) | 3-phosphoadenylylsulfate + glutaredoxin (reduced) <=> Adenosine 3-5-bisphosphate + H+ + Sulfite + glutaredoxin (oxidized) | cytosol_0 | 1.8.4.8 | Aeromonas_bestiarum_S25_bc25__testmultiplegenomes.RAST.CDS.2905 | -
rxn00137_c0: Adenosine 3 5 bisphosphate 3 phosphohydrolase | H2O + Adenosine 3-5-bisphosphate => Phosphate + AMP | cytosol_0 | 3.1.3.7 | Aeromonas_bestiarum_S25_bc25__testmultiplegenomes.RAST.CDS.718 or Aeromonas_bestiarum_S25_bc25__testmultiplegenomes.RAST.CDS.4025 or Aeromonas_bestiarum_S25_bc25__testmultiplegenomes.RAST.CDS.3393 | -
rxn05759_c0: hydrogen ferredoxin oxidoreductase | 2 H+ + 2 Reducedferredoxin <=> 2 Oxidizedferredoxin + H2 | cytosol_0 | 1.12.7.2, 1.12.99.- | Aeromonas_bestiarum_S25_bc25__testmultiplegenomes.RAST.CDS.3073 or Aeromonas_bestiarum_S25_bc25__testmultiplegenomes.RAST.CDS.3074 or Aeromonas_bestiarum_S25_bc25__testmultiplegenomes.RAST.CDS.802 | -
rxn01480_c0: 3-Hydroxy-2-methylpropanoate:NAD+ oxidoreductase | NAD + 3-Hydroxyisobutyrate <=> NADH + H+ + 3-Oxo-2-methylpropanoate | cytosol_0 | 1.1.1.31 | (Aeromonas_bestiarum_S25_bc25__testmultiplegenomes.RAST.CDS.233 or Aeromonas_bestiarum_S25_bc25__testmultiplegenomes.RAST.CDS.2336) or Aeromonas_bestiarum_S25_bc25__testmultiplegenomes.RAST.CDS.2737 | -
rxn00671_c0: 2-Methyl-3-oxopropanoate:NAD+ oxidoreductase (CoA-propanoylating) | NAD + CoA + 3-Oxo-2-methylpropanoate <=> NADH + CO2 + Propionyl-CoA | cytosol_0 | 1.2.1.27 | Aeromonas_bestiarum_S25_bc25__testmultiplegenomes.RAST.CDS.2741 | -
rxn01241_c0: Dihydrolipoamide:NAD+ oxidoreductase | NAD + Dihydrolipoamide <=> NADH + H+ + Lipoamide | cytosol_0 | 1.8.1.4 | Aeromonas_bestiarum_S25_bc25__testmultiplegenomes.RAST.CDS.636 or Aeromonas_bestiarum_S25_bc25__testmultiplegenomes.RAST.CDS.636 | -
rxn06526_c0: protein dithiol NADP plus oxidoreductase | NADP + Protein dithiol <=> NADPH + H+ + Protein disulfide | cytosol_0 | 1.8.1.8 | Aeromonas_bestiarum_S25_bc25__testmultiplegenomes.RAST.CDS.946 | -
rxn05937_c0: Ferredoxin:NADP+ oxidoreductase | NADP + H+ + Reducedferredoxin => NADPH + Oxidizedferredoxin | cytosol_0 | 1.18.1.2 | Aeromonas_bestiarum_S25_bc25__testmultiplegenomes.RAST.CDS.862 | -
rxn05250_c0: FACOAL160(ISO) | ATP + CoA + fa6 => PPi + AMP + fa6coa | cytosol_0 | 6.2.1.3 | Aeromonas_bestiarum_S25_bc25__testmultiplegenomes.RAST.CDS.2383 or Aeromonas_bestiarum_S25_bc25__testmultiplegenomes.RAST.CDS.872 or Aeromonas_bestiarum_S25_bc25__testmultiplegenomes.RAST.CDS.2291 or Aeromonas_bestiarum_S25_bc25__testmultiplegenomes.RAST.CDS.1094 or Aeromonas_bestiarum_S25_bc25__testmultiplegenomes.RAST.CDS.1259 or Aeromonas_bestiarum_S25_bc25__testmultiplegenomes.RAST.CDS.2382 | -
rxn10210_c0: isohexadecanoyl-glycerol-3-phosphate O-acyltransferase | Glycerol-3-phosphate + fa6coa => CoA + 1-isohexadecanoyl-sn-glycerol 3-phosphate | cytosol_0 | 2.3.1.15 | Aeromonas_bestiarum_S25_bc25__testmultiplegenomes.RAST.CDS.22 | -
rxn05457_c0: Acyl carrier protein acetyltransferase | CoA + Myristoyl-ACP <=> Myristoyl-CoA + ACP | cytosol_0 | - | Aeromonas_bestiarum_S25_bc25__testmultiplegenomes.RAST.CDS.2499 | -
rxn08441_c0: myristoyl CoA hydrolase | H2O + Myristoyl-CoA => CoA + H+ + Myristic acid | cytosol_0 | 3.1.2.2 | Aeromonas_bestiarum_S25_bc25__testmultiplegenomes.RAST.CDS.3276 | -
rxn08839_c0: Lysophospholipase L2 (2-acylglycerophosphoethanolamine, n-C14:0) | H2O + 2-Acyl-sn-glycero-3-phosphoethanolamine tetradecanoyl <=> H+ + Glycerophosphoethanolamine + Myristic acid | cytosol_0 | 3.1.1.5 | Aeromonas_bestiarum_S25_bc25__testmultiplegenomes.RAST.CDS.86 | -
rxn08807_c0: Lysophospholipase L1 (2-acylglycerophosphoethanolamine, n-C16:1) (periplasm) | H2O + 1-Acyl-sn-glycero-3-phosphoethanolamine hexadec-9-enoyl <=> H+ + Glycerophosphoethanolamine + hexadecenoate | cytosol_0 | 3.1.1.5 | Aeromonas_bestiarum_S25_bc25__testmultiplegenomes.RAST.CDS.86 | -
rxn08838_c0: Lysophospholipase L2 (2-acylglycerophosphoethanolamine, n-C12:0) | H2O + 2-Acyl-sn-glycero-3-phosphoethanolamine dodecanoyl <=> H+ + Glycerophosphoethanolamine + ddca | cytosol_0 | 3.1.1.5 | Aeromonas_bestiarum_S25_bc25__testmultiplegenomes.RAST.CDS.86 | -
rxn08841_c0: Lysophospholipase L2 (2-acylglycerophosphoethanolamine, n-C16:0) | H2O + 2-Acyl-sn-glycero-3-phosphoethanolamine (n-C16:0) <=> H+ + Palmitate + Glycerophosphoethanolamine | cytosol_0 | 3.1.1.5 | Aeromonas_bestiarum_S25_bc25__testmultiplegenomes.RAST.CDS.86 | -
rxn08799_c0: Lysophospholipase L1 (2-acylglycerophosphotidate, n-C16:0) (periplasm) | H2O + 1-hexadecanoyl-sn-glycerol 3-phosphate <=> 2 H+ + Glycerol-3-phosphate + Palmitate | cytosol_0 | 3.1.1.5 | Aeromonas_bestiarum_S25_bc25__testmultiplegenomes.RAST.CDS.86 | -
rxn08557_c0: glycerol-3-phosphate dehydrogenase (menaquinone-8) | Glycerol-3-phosphate + Menaquinone 8 => Glycerone-phosphate + Menaquinol 8 | cytosol_0 | 1.1.99.5 | Aeromonas_bestiarum_S25_bc25__testmultiplegenomes.RAST.CDS.1787 or (Aeromonas_bestiarum_S25_bc25__testmultiplegenomes.RAST.CDS.2235 and Aeromonas_bestiarum_S25_bc25__testmultiplegenomes.RAST.CDS.2236) | -
rxn00743_c0: Glycerone phosphate phosphohydrolase (alkaline optimum) | H2O + Glycerone-phosphate => Phosphate + Glycerone | cytosol_0 | 3.1.3.1, 3.1.3.2 | Aeromonas_bestiarum_S25_bc25__testmultiplegenomes.RAST.CDS.3156 or Aeromonas_bestiarum_S25_bc25__testmultiplegenomes.RAST.CDS.3155 | -
rxn08527_c0: fumarate reductase | Fumarate + Menaquinol 8 <=> Succinate + Menaquinone 8 | cytosol_0 | 1.3.99.1 | Aeromonas_bestiarum_S25_bc25__testmultiplegenomes.RAST.CDS.1264 and Aeromonas_bestiarum_S25_bc25__testmultiplegenomes.RAST.CDS.2205 and Aeromonas_bestiarum_S25_bc25__testmultiplegenomes.RAST.CDS.2206 and Aeromonas_bestiarum_S25_bc25__testmultiplegenomes.RAST.CDS.1265 | -
rxn08528_c0: fumarate reductase | Fumarate + 2-Demethylmenaquinol 8 <=> Succinate + 2-Demethylmenaquinone 8 | cytosol_0 | 1.3.99.1 | Aeromonas_bestiarum_S25_bc25__testmultiplegenomes.RAST.CDS.1265 and Aeromonas_bestiarum_S25_bc25__testmultiplegenomes.RAST.CDS.2205 and Aeromonas_bestiarum_S25_bc25__testmultiplegenomes.RAST.CDS.2206 and Aeromonas_bestiarum_S25_bc25__testmultiplegenomes.RAST.CDS.1264 | -
rxn09180_c0: protoporphyrinogen oxidase (anaerobic) | 3 Fumarate + ProtoporphyrinogenIX <=> 3 Succinate + Protoporphyrin | cytosol_0 | 1.3.3.4 | Aeromonas_bestiarum_S25_bc25__testmultiplegenomes.RAST.CDS.238 | -
rxn01816_c0: O-Succinyl-L-homoserine succinate-lyase (adding cysteine) | Succinate + H+ + Cystathionine <=> L-Cysteine + O-Succinyl-L-homoserine | cytosol_0 | 2.5.1.48 | Aeromonas_bestiarum_S25_bc25__testmultiplegenomes.RAST.CDS.723 | -
rxn12844_c0: Gly-Cys aminopeptidase | H2O + Gly-Cys <=> Glycine + L-Cysteine | cytosol_0 | 3.4.11.2 | Aeromonas_bestiarum_S25_bc25__testmultiplegenomes.RAST.CDS.3656 or Aeromonas_bestiarum_S25_bc25__testmultiplegenomes.RAST.CDS.1820 or Aeromonas_bestiarum_S25_bc25__testmultiplegenomes.RAST.CDS.2543 or Aeromonas_bestiarum_S25_bc25__testmultiplegenomes.RAST.CDS.4234 or Aeromonas_bestiarum_S25_bc25__testmultiplegenomes.RAST.CDS.1820 or (Aeromonas_bestiarum_S25_bc25__testmultiplegenomes.RAST.CDS.1903 or Aeromonas_bestiarum_S25_bc25__testmultiplegenomes.RAST.CDS.1904) | -
rxn12637_c0: aminopeptidase | H2O + gly-asp-L <=> Glycine + L-Aspartate | cytosol_0 | 3.4.13.18 | Aeromonas_bestiarum_S25_bc25__testmultiplegenomes.RAST.CDS.3656 or Aeromonas_bestiarum_S25_bc25__testmultiplegenomes.RAST.CDS.1820 or Aeromonas_bestiarum_S25_bc25__testmultiplegenomes.RAST.CDS.2543 or Aeromonas_bestiarum_S25_bc25__testmultiplegenomes.RAST.CDS.4234 or Aeromonas_bestiarum_S25_bc25__testmultiplegenomes.RAST.CDS.1820 or (Aeromonas_bestiarum_S25_bc25__testmultiplegenomes.RAST.CDS.1904 or Aeromonas_bestiarum_S25_bc25__testmultiplegenomes.RAST.CDS.1903) | -
rxn12846_c0: Gly-Phe aminopeptidase | H2O + Gly-Phe <=> Glycine + L-Phenylalanine | cytosol_0 | 3.4.11.2 | Aeromonas_bestiarum_S25_bc25__testmultiplegenomes.RAST.CDS.3656 or Aeromonas_bestiarum_S25_bc25__testmultiplegenomes.RAST.CDS.1820 or Aeromonas_bestiarum_S25_bc25__testmultiplegenomes.RAST.CDS.2543 or Aeromonas_bestiarum_S25_bc25__testmultiplegenomes.RAST.CDS.4234 or Aeromonas_bestiarum_S25_bc25__testmultiplegenomes.RAST.CDS.1820 or (Aeromonas_bestiarum_S25_bc25__testmultiplegenomes.RAST.CDS.1903 or Aeromonas_bestiarum_S25_bc25__testmultiplegenomes.RAST.CDS.1904) | -
rxn12641_c0: aminopeptidase | H2O + L-alanylglycine <=> Glycine + L-Alanine | cytosol_0 | 3.4.13.18 | Aeromonas_bestiarum_S25_bc25__testmultiplegenomes.RAST.CDS.3656 or Aeromonas_bestiarum_S25_bc25__testmultiplegenomes.RAST.CDS.1820 or Aeromonas_bestiarum_S25_bc25__testmultiplegenomes.RAST.CDS.2543 or Aeromonas_bestiarum_S25_bc25__testmultiplegenomes.RAST.CDS.4234 or Aeromonas_bestiarum_S25_bc25__testmultiplegenomes.RAST.CDS.1820 or (Aeromonas_bestiarum_S25_bc25__testmultiplegenomes.RAST.CDS.1903 or Aeromonas_bestiarum_S25_bc25__testmultiplegenomes.RAST.CDS.1904) | -
rxn12847_c0: Gly-Try aminopeptidase | H2O + Gly-Tyr <=> Glycine + L-Tyrosine | cytosol_0 | 3.4.11.2 | Aeromonas_bestiarum_S25_bc25__testmultiplegenomes.RAST.CDS.3656 or Aeromonas_bestiarum_S25_bc25__testmultiplegenomes.RAST.CDS.1820 or Aeromonas_bestiarum_S25_bc25__testmultiplegenomes.RAST.CDS.2543 or Aeromonas_bestiarum_S25_bc25__testmultiplegenomes.RAST.CDS.4234 or Aeromonas_bestiarum_S25_bc25__testmultiplegenomes.RAST.CDS.1820 or (Aeromonas_bestiarum_S25_bc25__testmultiplegenomes.RAST.CDS.1903 or Aeromonas_bestiarum_S25_bc25__testmultiplegenomes.RAST.CDS.1904) | -
rxn12646_c0: aminopeptidase | H2O + Gly-Gln <=> Glycine + L-Glutamine | cytosol_0 | 3.4.13.18 | Aeromonas_bestiarum_S25_bc25__testmultiplegenomes.RAST.CDS.3656 or Aeromonas_bestiarum_S25_bc25__testmultiplegenomes.RAST.CDS.1820 or Aeromonas_bestiarum_S25_bc25__testmultiplegenomes.RAST.CDS.2543 or Aeromonas_bestiarum_S25_bc25__testmultiplegenomes.RAST.CDS.4234 or Aeromonas_bestiarum_S25_bc25__testmultiplegenomes.RAST.CDS.1820 or (Aeromonas_bestiarum_S25_bc25__testmultiplegenomes.RAST.CDS.1903 or Aeromonas_bestiarum_S25_bc25__testmultiplegenomes.RAST.CDS.1904) | -
rxn12634_c0: methionyl aminopeptidase | H2O + gly-glu-L <=> L-Glutamate + Glycine | cytosol_0 | - | Aeromonas_bestiarum_S25_bc25__testmultiplegenomes.RAST.CDS.3656 or Aeromonas_bestiarum_S25_bc25__testmultiplegenomes.RAST.CDS.1820 or Aeromonas_bestiarum_S25_bc25__testmultiplegenomes.RAST.CDS.2543 or Aeromonas_bestiarum_S25_bc25__testmultiplegenomes.RAST.CDS.4234 or Aeromonas_bestiarum_S25_bc25__testmultiplegenomes.RAST.CDS.1820 or (Aeromonas_bestiarum_S25_bc25__testmultiplegenomes.RAST.CDS.1903 or Aeromonas_bestiarum_S25_bc25__testmultiplegenomes.RAST.CDS.1904) | -
rxn01210_c0: 10-Formyltetrahydrofolate:L-glutamate ligase (ADP-forming) | ATP + L-Glutamate + 10-Formyltetrahydrofolate => ADP + Phosphate + H+ + 10-Formyl-THF-L-glutamate | cytosol_0 | 6.3.2.12, 6.3.2.17 | Aeromonas_bestiarum_S25_bc25__testmultiplegenomes.RAST.CDS.3018 and Aeromonas_bestiarum_S25_bc25__testmultiplegenomes.RAST.CDS.3018 | -
rxn12640_c0: methionyl aminopeptidase | H2O + ala-L-glu-L <=> L-Glutamate + L-Alanine | cytosol_0 | - | Aeromonas_bestiarum_S25_bc25__testmultiplegenomes.RAST.CDS.3656 or Aeromonas_bestiarum_S25_bc25__testmultiplegenomes.RAST.CDS.1820 or Aeromonas_bestiarum_S25_bc25__testmultiplegenomes.RAST.CDS.2543 or Aeromonas_bestiarum_S25_bc25__testmultiplegenomes.RAST.CDS.4234 or Aeromonas_bestiarum_S25_bc25__testmultiplegenomes.RAST.CDS.1820 or (Aeromonas_bestiarum_S25_bc25__testmultiplegenomes.RAST.CDS.1903 or Aeromonas_bestiarum_S25_bc25__testmultiplegenomes.RAST.CDS.1904) | -
rxn02792_c0: gamma glutamyltranspeptidase family protein | L-Glutamate + H+ + L-3-Cyanoalanine => H2O + CO2 + gamma-Glutamyl-3-aminopropiononitrile | cytosol_0 | 2.3.2.2 | Aeromonas_bestiarum_S25_bc25__testmultiplegenomes.RAST.CDS.1479 | -
bio1: GramNegativeBiomass auto biomass | 0.154519 L-Phenylalanine + 0.00280616 fe3 + 0.00280616 Menaquinone 8 + 0.00280616 NADP + 0.219088 L-Glutamine + 0.0311453 Stearoylcardiolipin (B. subtilis) + 0.127801 L-Methionine + 0.0792636 L-Histidine + 0.179456 L-Serine + 0.352233 L-Valine + 0.00280616 Ca2+ + 0.00280616 CoA + 0.0250106 core oligosaccharide lipid A + 0.0472019 L-Tryptophan + 0.00280616 TPP + 0.211073 L-Threonine + 0.0841036 CTP + 0.00280616 Cl- + 0.0128473 dATP + 0.0908319 UTP + 0.0311453 phosphatidylethanolamine dioctadecanoyl + 0.00280616 Pyridoxal phosphate + 0.00280616 Spermidine + 0.0761465 L-Cysteine + 0.200831 L-Aspartate + 0.00280616 Heme + 0.00280616 S-Adenosyl-L-methionine + 0.0250106 Bactoprenyl diphosphate + 0.00280616 K+ + 0.00280616 Zn2+ + 0.00280616 2-Demethylmenaquinone 8 + 0.0250106 Peptidoglycan polymer (n subunits) + 40.1102 ATP + 0.00280616 Mn2+ + 0.200831 L-Asparagine + 0.246697 L-Arginine + 0.00280616 Sulfate + 0.00280616 Mg + 0.00280616 Calomide + 0.0128473 TTP + 0.00280616 Putrescine + 0.0191908 dGTP + 0.50987 Glycine + 0.00280616 NAD + 0.00280616 Riboflavin + 0.219088 L-Glutamate + DNA replication + 0.120677 L-Tyrosine + 35.5403 H2O + 0.00280616 ACP + Protein biosynthesis + 0.0191908 dCTP + 0.00280616 Ubiquinone-8 + 0.285438 L-Lysine + 0.00280616 Tetrahydrofolate + 0.427934 L-Alanine + 0.00280616 Co2+ + 0.0311453 Phosphatidylglycerol dioctadecanoyl + 0.00280616 10-Formyltetrahydrofolate + 0.00280616 UDP-N-acetylglucosamine + 0.135407 GTP + 0.184355 L-Proline + 0.00280616 FMN + 0.00280616 Fe2+ + 0.00280616 Siroheme + 0.375389 L-Leucine + 0.241799 L-Isoleucine + 0.00280616 GSH + 0.00280616 FAD + 0.00280616 Cu2+ + RNA transcription + 0.00280616 5-Methyltetrahydrofolate + 0.00280616 BIOT => 0.484594 PPi + 0.00280616 Cobinamide + 40 H+ + 0.00280616 apo-ACP + 0.00280616 Dimethylbenzimidazole + Biomass + 0.0250106 Peptidoglycan polymer (n-1 subunits) + 39.9972 Phosphate + 40 ADP | cytosol_0 | - | - | -
rxn10199_c0: Peptidoglycan subunit synthesis | Undecaprenyl-diphospho-N-acetylmuramoyl--N-acetylglucosamine-L-ala-D-glu-meso-2-6-diaminopimeloyl-D-ala-D-ala + Peptidoglycan polymer (n-1 subunits) <=> Bactoprenyl diphosphate + Peptidoglycan polymer (n subunits) | cytosol_0 | - | Aeromonas_bestiarum_S25_bc25__testmultiplegenomes.RAST.CDS.4056 or Aeromonas_bestiarum_S25_bc25__testmultiplegenomes.RAST.CDS.1282 | -
rxn12644_c0: methionyl aminopeptidase | H2O + ala-L-Thr-L <=> L-Alanine + L-Threonine | cytosol_0 | - | Aeromonas_bestiarum_S25_bc25__testmultiplegenomes.RAST.CDS.3656 or Aeromonas_bestiarum_S25_bc25__testmultiplegenomes.RAST.CDS.1820 or Aeromonas_bestiarum_S25_bc25__testmultiplegenomes.RAST.CDS.2543 or Aeromonas_bestiarum_S25_bc25__testmultiplegenomes.RAST.CDS.4234 or Aeromonas_bestiarum_S25_bc25__testmultiplegenomes.RAST.CDS.1820 or (Aeromonas_bestiarum_S25_bc25__testmultiplegenomes.RAST.CDS.1904 or Aeromonas_bestiarum_S25_bc25__testmultiplegenomes.RAST.CDS.1903) | -
rxn12639_c0: aminopeptidase | H2O + Ala-Gln <=> L-Alanine + L-Glutamine | cytosol_0 | 3.4.13.18 | Aeromonas_bestiarum_S25_bc25__testmultiplegenomes.RAST.CDS.3656 or Aeromonas_bestiarum_S25_bc25__testmultiplegenomes.RAST.CDS.1820 or Aeromonas_bestiarum_S25_bc25__testmultiplegenomes.RAST.CDS.2543 or Aeromonas_bestiarum_S25_bc25__testmultiplegenomes.RAST.CDS.4234 or Aeromonas_bestiarum_S25_bc25__testmultiplegenomes.RAST.CDS.1820 or (Aeromonas_bestiarum_S25_bc25__testmultiplegenomes.RAST.CDS.1904 or Aeromonas_bestiarum_S25_bc25__testmultiplegenomes.RAST.CDS.1903) | -
rxn12633_c0: aminopeptidase | H2O + ala-L-asp-L <=> L-Alanine + L-Aspartate | cytosol_0 | 3.4.13.18 | Aeromonas_bestiarum_S25_bc25__testmultiplegenomes.RAST.CDS.3656 or Aeromonas_bestiarum_S25_bc25__testmultiplegenomes.RAST.CDS.1820 or Aeromonas_bestiarum_S25_bc25__testmultiplegenomes.RAST.CDS.2543 or Aeromonas_bestiarum_S25_bc25__testmultiplegenomes.RAST.CDS.4234 or Aeromonas_bestiarum_S25_bc25__testmultiplegenomes.RAST.CDS.1820 or (Aeromonas_bestiarum_S25_bc25__testmultiplegenomes.RAST.CDS.1903 or Aeromonas_bestiarum_S25_bc25__testmultiplegenomes.RAST.CDS.1904) | -
rxn12642_c0: aminopeptidase | H2O + Ala-His <=> L-Alanine + L-Histidine | cytosol_0 | 3.4.13.18 | Aeromonas_bestiarum_S25_bc25__testmultiplegenomes.RAST.CDS.3656 or Aeromonas_bestiarum_S25_bc25__testmultiplegenomes.RAST.CDS.1820 or Aeromonas_bestiarum_S25_bc25__testmultiplegenomes.RAST.CDS.2543 or Aeromonas_bestiarum_S25_bc25__testmultiplegenomes.RAST.CDS.4234 or Aeromonas_bestiarum_S25_bc25__testmultiplegenomes.RAST.CDS.1820 or (Aeromonas_bestiarum_S25_bc25__testmultiplegenomes.RAST.CDS.1904 or Aeromonas_bestiarum_S25_bc25__testmultiplegenomes.RAST.CDS.1903) | -
rxn12636_c0: methionyl aminopeptidase | H2O + H+ + met-L-ala-L <=> L-Alanine + L-Methionine | cytosol_0 | - | Aeromonas_bestiarum_S25_bc25__testmultiplegenomes.RAST.CDS.3656 or Aeromonas_bestiarum_S25_bc25__testmultiplegenomes.RAST.CDS.1820 or Aeromonas_bestiarum_S25_bc25__testmultiplegenomes.RAST.CDS.2543 or Aeromonas_bestiarum_S25_bc25__testmultiplegenomes.RAST.CDS.4234 or Aeromonas_bestiarum_S25_bc25__testmultiplegenomes.RAST.CDS.1820 or (Aeromonas_bestiarum_S25_bc25__testmultiplegenomes.RAST.CDS.1904 or Aeromonas_bestiarum_S25_bc25__testmultiplegenomes.RAST.CDS.1903) | -
rxn07439_c0: L methionine thioredoxin disulfide S oxidoreductase L methionine R S oxide forming | H2O + L-Methionine + trdox <=> trdrd + L-Methionine (R)-S-oxide | cytosol_0 | 1.8.4.14 | Aeromonas_bestiarum_S25_bc25__testmultiplegenomes.RAST.CDS.2546 | -
rxn05733_c0: O3 acetyl L serine thiosulfate 2 amino 2 carboxyethyltransferase reducing L cysteine forming | H2S2O3 + O-Acetyl-L-serine + trdrd => Acetate + H+ + Sulfite + L-Cysteine + trdox | cytosol_0 | 2.5.1.47, 2.5.1.49 | Aeromonas_bestiarum_S25_bc25__testmultiplegenomes.RAST.CDS.1487 | -
rxn07438_c0: peptide-methionine:thioredoxin-disulfide S-oxidoreductase | H2O + trdox + Peptide-L-methionine <=> trdrd + Peptide-L-methionine (R)-S-oxide | cytosol_0 | 1.8.4.12 | Aeromonas_bestiarum_S25_bc25__testmultiplegenomes.RAST.CDS.4148 | -
rxn05256_c0: AMP sulfite thioredoxin disulfide oxidoreductaseadenosine 5 phosphosulfate forming | APS + trdrd => AMP + H+ + Sulfite + trdox | cytosol_0 | 1.8.4.10 | Aeromonas_bestiarum_S25_bc25__testmultiplegenomes.RAST.CDS.3913 | -
rxn09296_c0: hydrogen peroxide reductase (thioredoxin) | H2O2 + trdrd => 2 H2O + trdox | cytosol_0 | 1.11.1.- | Aeromonas_bestiarum_S25_bc25__testmultiplegenomes.RAST.CDS.1051 | -
rxn12635_c0: aminopeptidase | H2O + Gly-Met <=> Glycine + L-Methionine | cytosol_0 | 3.4.13.18 | Aeromonas_bestiarum_S25_bc25__testmultiplegenomes.RAST.CDS.3656 or Aeromonas_bestiarum_S25_bc25__testmultiplegenomes.RAST.CDS.1820 or Aeromonas_bestiarum_S25_bc25__testmultiplegenomes.RAST.CDS.2543 or Aeromonas_bestiarum_S25_bc25__testmultiplegenomes.RAST.CDS.4234 or Aeromonas_bestiarum_S25_bc25__testmultiplegenomes.RAST.CDS.1820 or (Aeromonas_bestiarum_S25_bc25__testmultiplegenomes.RAST.CDS.1903 or Aeromonas_bestiarum_S25_bc25__testmultiplegenomes.RAST.CDS.1904) | -
rxn12845_c0: Gly-Leu aminopeptidase | H2O + Gly-Leu <=> Glycine + L-Leucine | cytosol_0 | 3.4.11.2 | Aeromonas_bestiarum_S25_bc25__testmultiplegenomes.RAST.CDS.3656 or Aeromonas_bestiarum_S25_bc25__testmultiplegenomes.RAST.CDS.1820 or Aeromonas_bestiarum_S25_bc25__testmultiplegenomes.RAST.CDS.2543 or Aeromonas_bestiarum_S25_bc25__testmultiplegenomes.RAST.CDS.4234 or Aeromonas_bestiarum_S25_bc25__testmultiplegenomes.RAST.CDS.1820 or (Aeromonas_bestiarum_S25_bc25__testmultiplegenomes.RAST.CDS.1903 or Aeromonas_bestiarum_S25_bc25__testmultiplegenomes.RAST.CDS.1904) | -
rxn12645_c0: methionyl aminopeptidase | H2O + gly-asn-L <=> Glycine + L-Asparagine | cytosol_0 | - | Aeromonas_bestiarum_S25_bc25__testmultiplegenomes.RAST.CDS.3656 or Aeromonas_bestiarum_S25_bc25__testmultiplegenomes.RAST.CDS.1820 or Aeromonas_bestiarum_S25_bc25__testmultiplegenomes.RAST.CDS.2543 or Aeromonas_bestiarum_S25_bc25__testmultiplegenomes.RAST.CDS.4234 or Aeromonas_bestiarum_S25_bc25__testmultiplegenomes.RAST.CDS.1820 or (Aeromonas_bestiarum_S25_bc25__testmultiplegenomes.RAST.CDS.1903 or Aeromonas_bestiarum_S25_bc25__testmultiplegenomes.RAST.CDS.1904) | -
rxn04989_c0: L phenylalanine tetrahydrobiopterin oxygen oxidoreductase4 hydroxylating | O2 + L-Phenylalanine + Tetrahydrobiopterin => L-Tyrosine + 4a-Hydroxytetrahydrobiopterin | cytosol_0 | 1.14.16.1 | Aeromonas_bestiarum_S25_bc25__testmultiplegenomes.RAST.CDS.2282 | -
rxn03236_c0: 4a-hydroxytetrahydrobiopterin hydro-lyase | 4a-Hydroxytetrahydrobiopterin <=> H2O + Dihydrobiopterin | cytosol_0 | 4.2.1.96 | Aeromonas_bestiarum_S25_bc25__testmultiplegenomes.RAST.CDS.2283 | -
rxn08976_c0: quinone reductase | NADH + H+ + 2-Demethylmenaquinone 8 => NAD + 2-Demethylmenaquinol 8 | cytosol_0 | 1.6.5.2, 1.6.5.3 | Aeromonas_bestiarum_S25_bc25__testmultiplegenomes.RAST.CDS.386 or Aeromonas_bestiarum_S25_bc25__testmultiplegenomes.RAST.CDS.2160 | -
rxn08971_c0: NADH dehydrogenase (menaquinone-8 & 0 protons) | NADH + H+ + Menaquinone 8 => NAD + Menaquinol 8 | cytosol_0 | 1.6.5.3 | Aeromonas_bestiarum_S25_bc25__testmultiplegenomes.RAST.CDS.386 or Aeromonas_bestiarum_S25_bc25__testmultiplegenomes.RAST.CDS.2160 | -
rxn09313_c0: Trimethylamine N-oxide reductase (menaquinol 8) | H+ + (CH3)3NO + Menaquinol 8 <=> H2O + (CH3)3N + Menaquinone 8 | cytosol_0 | - | Aeromonas_bestiarum_S25_bc25__testmultiplegenomes.RAST.CDS.412 or Aeromonas_bestiarum_S25_bc25__testmultiplegenomes.RAST.CDS.411 | -
rxn08336_c0: dihydroorotic acid (menaquinone-8) | S-Dihydroorotate + Menaquinone 8 => Orotate + Menaquinol 8 | cytosol_0 | 1.3.3.1 | Aeromonas_bestiarum_S25_bc25__testmultiplegenomes.RAST.CDS.2540 | -
rxn10262_c0: isopentadecanoyl-CDPdiacylglycerol:sn-glycerol-3-phosphate 3-phosphatidyltransferase | Glycerol-3-phosphate + CDP-1,2-diisopentadecanoylglycerol <=> CMP + Diisopentadecanoylphosphatidylglycerophosphate | cytosol_0 | 2.7.8.5 | Aeromonas_bestiarum_S25_bc25__testmultiplegenomes.RAST.CDS.3135 | -
rxn10268_c0: isopentadecanoyl-Phosphatidylglycerophosphate phosphohydrolase | H2O + Diisopentadecanoylphosphatidylglycerophosphate => Phosphate + H+ + Diisopentadecanoylphosphatidylglycerol | cytosol_0 | 3.1.3.27 | Aeromonas_bestiarum_S25_bc25__testmultiplegenomes.RAST.CDS.3864 or Aeromonas_bestiarum_S25_bc25__testmultiplegenomes.RAST.CDS.3025 | -
rxn10209_c0: anteisopentadecanoyl-glycerol-3-phosphate O-acyltransferase | Glycerol-3-phosphate + fa4coa => CoA + 1-anteisopentadecanoyl-sn-glycerol 3-phosphate | cytosol_0 | 2.3.1.15 | Aeromonas_bestiarum_S25_bc25__testmultiplegenomes.RAST.CDS.22 | -
rxn10205_c0: isoheptadecanoyl-glycerol-3-phosphate O-acyltransferase | Glycerol-3-phosphate + fa11coa => CoA + 1-isoheptadecanoyl-sn-glycerol 3-phosphate | cytosol_0 | 2.3.1.15 | Aeromonas_bestiarum_S25_bc25__testmultiplegenomes.RAST.CDS.22 | -
rxn08817_c0: Lysophospholipase L2 (2-acylglycerophosphotidate, n-C12:0) | H2O + 2-dodecanoyl-sn-glycerol 3-phosphate <=> 2 H+ + Glycerol-3-phosphate + ddca | cytosol_0 | 3.1.1.5 | Aeromonas_bestiarum_S25_bc25__testmultiplegenomes.RAST.CDS.86 | -
rxn08796_c0: Lysophospholipase L1 (2-acylglycerophosphotidate, n-C12:0) (periplasm) | H2O + 1-dodecanoyl-sn-glycerol 3-phosphate <=> H+ + Glycerol-3-phosphate + ddca | cytosol_0 | 3.1.1.5 | Aeromonas_bestiarum_S25_bc25__testmultiplegenomes.RAST.CDS.86 | -
rxn08823_c0: Lysophospholipase L2 (2-acylglycerophosphotidate, n-C18:1) | H2O + 2-octadec-11-enoyl-sn-glycerol 3-phosphate <=> 2 H+ + Glycerol-3-phosphate + octadecenoate | cytosol_0 | 3.1.1.5 | Aeromonas_bestiarum_S25_bc25__testmultiplegenomes.RAST.CDS.86 | -
rxn08802_c0: Lysophospholipase L1 (2-acylglycerophosphotidate, n-C18:1) (periplasm) | H2O + 1-octadec-11-enoyl-sn-glycerol 3-phosphate <=> 2 H+ + Glycerol-3-phosphate + octadecenoate | cytosol_0 | 3.1.1.5 | Aeromonas_bestiarum_S25_bc25__testmultiplegenomes.RAST.CDS.86 | -
rxn10263_c0: anteisopentadecanoyl-CDPdiacylglycerol:sn-glycerol-3-phosphate 3-phosphatidyltransferase | Glycerol-3-phosphate + CDP-1,2-dianteisopentadecanoylglycerol <=> CMP + Dianteisopentadecanoylphosphatidylglycerophosphate | cytosol_0 | 2.7.8.5 | Aeromonas_bestiarum_S25_bc25__testmultiplegenomes.RAST.CDS.3135 | -
rxn10269_c0: anteisopentadecanoyl-Phosphatidylglycerophosphate phosphohydrolase | H2O + Dianteisopentadecanoylphosphatidylglycerophosphate => Phosphate + H+ + Dianteisopentadecanoylphosphatidylglycerol | cytosol_0 | 3.1.3.27 | Aeromonas_bestiarum_S25_bc25__testmultiplegenomes.RAST.CDS.3864 or Aeromonas_bestiarum_S25_bc25__testmultiplegenomes.RAST.CDS.3025 | -
rxn08551_c0: glycerol-3-phosphate acyltransferase (C18:0) | H+ + Glycerol-3-phosphate + Octadecanoyl-ACP => ACP + 1-octadecanoyl-sn-glycerol 3-phosphate | cytosol_0 | 2.3.1.15 | Aeromonas_bestiarum_S25_bc25__testmultiplegenomes.RAST.CDS.22 | -
rxn05459_c0: stearyl-ACP:[acyl-carrier-protein] transferase | CoA + H+ + Octodecanoyl-ACP <=> strcoa + ACP | cytosol_0 | 2.3.1.3 | Aeromonas_bestiarum_S25_bc25__testmultiplegenomes.RAST.CDS.2499 | -
rxn08017_c0: acyl-[acyl-carrier-protein] synthetase  (n-C16:1) | ATP + ACP + hexadecenoate => PPi + AMP + 2 H+ + Hexadecenoyl-ACP | cytosol_0 | 6.2.1.20 | Aeromonas_bestiarum_S25_bc25__testmultiplegenomes.RAST.CDS.2501 or Aeromonas_bestiarum_S25_bc25__testmultiplegenomes.RAST.CDS.3937 or Aeromonas_bestiarum_S25_bc25__testmultiplegenomes.RAST.CDS.3938 | -
rxn08550_c0: glycerol-3-phosphate acyltransferase (C16:1) | 2 H+ + Glycerol-3-phosphate + Hexadecenoyl-ACP => ACP + 1-hexadec-9-enoyl-sn-glycerol 3-phosphate | cytosol_0 | 2.3.1.15 | Aeromonas_bestiarum_S25_bc25__testmultiplegenomes.RAST.CDS.22 | -
rxn08020_c0: laurate acyl carrier protein ligase | ATP + ddca + ACP => PPi + AMP + H+ + Dodecanoyl-ACP | cytosol_0 | 6.2.1.20 | Aeromonas_bestiarum_S25_bc25__testmultiplegenomes.RAST.CDS.3937 or Aeromonas_bestiarum_S25_bc25__testmultiplegenomes.RAST.CDS.2501 or Aeromonas_bestiarum_S25_bc25__testmultiplegenomes.RAST.CDS.3938 | -
rxn08546_c0: glycerol-3-phosphate acyltransferase (C12:0) | Glycerol-3-phosphate + Dodecanoyl-ACP => ACP + 1-dodecanoyl-sn-glycerol 3-phosphate | cytosol_0 | 2.3.1.15 | Aeromonas_bestiarum_S25_bc25__testmultiplegenomes.RAST.CDS.22 or (Aeromonas_bestiarum_S25_bc25__testmultiplegenomes.RAST.CDS.3938 or Aeromonas_bestiarum_S25_bc25__testmultiplegenomes.RAST.CDS.2501 or Aeromonas_bestiarum_S25_bc25__testmultiplegenomes.RAST.CDS.3937) | -
rxn08015_c0: acyl-[acyl-carrier-protein] synthetase  (n-C14:1) | ATP + ACP + tetradecenoate => PPi + AMP + 2 H+ + Tetradecenoyl-ACP | cytosol_0 | 6.2.1.20 | Aeromonas_bestiarum_S25_bc25__testmultiplegenomes.RAST.CDS.3938 or Aeromonas_bestiarum_S25_bc25__testmultiplegenomes.RAST.CDS.3937 or Aeromonas_bestiarum_S25_bc25__testmultiplegenomes.RAST.CDS.2501 | -
rxn08548_c0: glycerol-3-phosphate acyltransferase (C14:1) | 2 H+ + Glycerol-3-phosphate + Tetradecenoyl-ACP => ACP + 1-tetradec-7-enoyl-sn-glycerol 3-phosphate | cytosol_0 | 2.3.1.15 | Aeromonas_bestiarum_S25_bc25__testmultiplegenomes.RAST.CDS.22 or (Aeromonas_bestiarum_S25_bc25__testmultiplegenomes.RAST.CDS.3938 or Aeromonas_bestiarum_S25_bc25__testmultiplegenomes.RAST.CDS.3937 or Aeromonas_bestiarum_S25_bc25__testmultiplegenomes.RAST.CDS.2501) | -
rxn08798_c0: Lysophospholipase L1 (2-acylglycerophosphotidate, n-C14:1) (periplasm) | H2O + 1-tetradec-7-enoyl-sn-glycerol 3-phosphate => 2 H+ + Glycerol-3-phosphate + tetradecenoate | cytosol_0 | 3.1.1.5 | Aeromonas_bestiarum_S25_bc25__testmultiplegenomes.RAST.CDS.86 | -
rxn09111_c0: Phosphatidylglycerol synthase (n-C16:0) | Glycerol-3-phosphate + CDP-1,2-dihexadecanoylglycerol <=> CMP + Phosphatidylglycerophosphate dihexadecanoyl | cytosol_0 | 2.7.8.5 | Aeromonas_bestiarum_S25_bc25__testmultiplegenomes.RAST.CDS.3135 | -
rxn09104_c0: phosphatidylglycerol phosphate phosphatase (n-C16:0) | H2O + Phosphatidylglycerophosphate dihexadecanoyl => Phosphate + H+ + Phosphatidylglycerol dihexadecanoyl | cytosol_0 | 3.1.3.27 | Aeromonas_bestiarum_S25_bc25__testmultiplegenomes.RAST.CDS.3864 or Aeromonas_bestiarum_S25_bc25__testmultiplegenomes.RAST.CDS.3025 | -
rxn08120_c0: apolipoprotein N-acyltransferase (phosphatidylglycerol, periplasm) | applipoprotein + Phosphatidylglycerol dihexadecanoyl <=> H+ + Lipoprotein + 2-Acyl-sn-glycero-3-phosphoglycerol hexadecanoyl | cytosol_0 | - | Aeromonas_bestiarum_S25_bc25__testmultiplegenomes.RAST.CDS.1232 | -
rxn08119_c0: apolipoprotein N-acyltransferase (phosphatidylethanolamine, periplasm) | applipoprotein + phosphatidylethanolamine dihexadecanoyl <=> H+ + Lipoprotein + 2-Acyl-sn-glycero-3-phosphoethanolamine (n-C16:0) | cytosol_0 | - | Aeromonas_bestiarum_S25_bc25__testmultiplegenomes.RAST.CDS.1232 | -
rxn08848_c0: Lysophospholipase L2 (2-acylglycerophosphoglycerol, n-C16:0) | H2O + 2-Acyl-sn-glycero-3-phosphoglycerol hexadecanoyl <=> H+ + Palmitate + Glycerophosphoglycerol | cytosol_0 | 3.1.1.5 | Aeromonas_bestiarum_S25_bc25__testmultiplegenomes.RAST.CDS.86 | -
rxn08820_c0: Lysophospholipase L2 (2-acylglycerophosphotidate, n-C16:0) | H2O + 2-hexadecanoyl-sn-glycerol 3-phosphate <=> 2 H+ + Glycerol-3-phosphate + Palmitate | cytosol_0 | 3.1.1.5 | Aeromonas_bestiarum_S25_bc25__testmultiplegenomes.RAST.CDS.86 | -
rxn09114_c0: Phosphatidylglycerol synthase (n-C18:1) | Glycerol-3-phosphate + CDP-1,2-dioctadec-11-enoylglycerol <=> CMP + Phosphatidylglycerophosphate dioctadec-11-enoyl | cytosol_0 | 2.7.8.5 | Aeromonas_bestiarum_S25_bc25__testmultiplegenomes.RAST.CDS.3135 | -
rxn09107_c0: phosphatidylglycerol phosphate phosphatase (n-C18:1) | H2O + Phosphatidylglycerophosphate dioctadec-11-enoyl => Phosphate + H+ + Phosphatidylglycerol dioctadec-11-enoyl | cytosol_0 | 3.1.3.27 | Aeromonas_bestiarum_S25_bc25__testmultiplegenomes.RAST.CDS.3864 or Aeromonas_bestiarum_S25_bc25__testmultiplegenomes.RAST.CDS.3025 | -
rxn08822_c0: Lysophospholipase L2 (2-acylglycerophosphotidate, n-C18:0) | H2O + 2-octadecanoyl-sn-glycerol 3-phosphate <=> 2 H+ + Glycerol-3-phosphate + ocdca | cytosol_0 | 3.1.1.5 | Aeromonas_bestiarum_S25_bc25__testmultiplegenomes.RAST.CDS.86 | -
rxn10208_c0: isopentadecanoyl-glycerol-3-phosphate O-acyltransferase | Glycerol-3-phosphate + fa3coa => CoA + 1-isopentadecanoyl-sn-glycerol 3-phosphate | cytosol_0 | 2.3.1.15 | Aeromonas_bestiarum_S25_bc25__testmultiplegenomes.RAST.CDS.22 | -
rxn08801_c0: Lysophospholipase L1 (2-acylglycerophosphotidate, n-C18:0) (periplasm) | H2O + 1-octadecanoyl-sn-glycerol 3-phosphate <=> H+ + Glycerol-3-phosphate + ocdca | cytosol_0 | 3.1.1.5 | Aeromonas_bestiarum_S25_bc25__testmultiplegenomes.RAST.CDS.86 | -
rxn10264_c0: isohexadecanoyl-CDPdiacylglycerol:sn-glycerol-3-phosphate 3-phosphatidyltransferase | Glycerol-3-phosphate + CDP-1,2-diisohexadecanoylglycerol <=> CMP + Diisohexadecanoylphosphatidylglycerophosphate | cytosol_0 | 2.7.8.5 | Aeromonas_bestiarum_S25_bc25__testmultiplegenomes.RAST.CDS.3135 | -
rxn10270_c0: isohexadecanoyl-Phosphatidylglycerophosphate phosphohydrolase | H2O + Diisohexadecanoylphosphatidylglycerophosphate => Phosphate + H+ + Diisohexadecanoylphosphatidylglycerol | cytosol_0 | 3.1.3.27 | Aeromonas_bestiarum_S25_bc25__testmultiplegenomes.RAST.CDS.3864 or Aeromonas_bestiarum_S25_bc25__testmultiplegenomes.RAST.CDS.3025 | -
rxn08821_c0: Lysophospholipase L2 (2-acylglycerophosphotidate, n-C16:1) | H2O + 2-hexadec-9-enoyl-sn-glycerol 3-phosphate <=> 2 H+ + Glycerol-3-phosphate + hexadecenoate | cytosol_0 | 3.1.1.5 | Aeromonas_bestiarum_S25_bc25__testmultiplegenomes.RAST.CDS.86 | -
rxn09113_c0: Phosphatidylglycerol synthase (n-C18:0) | Glycerol-3-phosphate + CDP-1,2-dioctadecanoylglycerol <=> CMP + Phosphatidylglycerophosphate dioctadecanoyl | cytosol_0 | 2.7.8.5 | Aeromonas_bestiarum_S25_bc25__testmultiplegenomes.RAST.CDS.3135 | -
rxn09106_c0: phosphatidylglycerol phosphate phosphatase (n-C18:0) | H2O + Phosphatidylglycerophosphate dioctadecanoyl => Phosphate + H+ + Phosphatidylglycerol dioctadecanoyl | cytosol_0 | 3.1.3.27 | Aeromonas_bestiarum_S25_bc25__testmultiplegenomes.RAST.CDS.3864 or Aeromonas_bestiarum_S25_bc25__testmultiplegenomes.RAST.CDS.3025 | -